EMBL GEMs Lactococcus piscium MKFS47: Membrane Metabolism
Organism: Lactococcus piscium MKFS47
9 reactions.
The model file names no subsystems; reactions are grouped by the subsystem or pathway that their identifiers have in BiGG, VMH, KEGG or MetaCyc, so a group may be only a fragment of its pathway.

1. FASm220
   3 H+ + (S)-Methylmalonyl-CoA + 2 NADPH + Arachidic acid -> CO2 + CoA + H2O + 2 NADP+ + Methyl behenic acid  (cytosol)

2. FASm240
   3 H+ + (S)-Methylmalonyl-CoA + 2 NADPH + Methyl behenic acid -> CO2 + CoA + H2O + 2 NADP+ + Dimethyl lignoceric acid  (cytosol)

3. FASm260
   3 H+ + (S)-Methylmalonyl-CoA + 2 NADPH + Dimethyl lignoceric acid -> CO2 + CoA + H2O + 2 NADP+ + Tri-methyl hexacosanoate  (cytosol)

4. FASm280
   3 H+ + (S)-Methylmalonyl-CoA + 2 NADPH + Tri-methyl hexacosanoate -> CO2 + CoA + H2O + 2 NADP+ + Tetra-methyl octacosanoate  (cytosol)

5. PDIMAS
   2 H+ + 2 Tetra-methyl octacosanoate + Phthiocerol A -> 2 H2O + Phthiocerol dimycocerosate A (Mtb)  (cytosol)

6. PREPTHS
   14 H+ + 2 Malonyl-CoA + 2 (S)-Methylmalonyl-CoA + 10 NADPH + Eicosanoyl-ACP (n-C20:0) -> 2 CO2 + 4 CoA + 5 H2O + 10 NADP+ + Phthiocerol precursor bound ACP  (cytosol)

7. PREPHACPH
   H2O + Phthiocerol precursor bound ACP -> Acyl carrier protein + H+ + Phthiocerol precursor  (cytosol)

8. PHTHDLS
   H+ + Phthiocerol precursor -> CO2 + Phthiodolone  (cytosol)

9. PHTHS
   S-Adenosyl-L-methionine + NADPH + Phthiodolone -> S-Adenosyl-L-homocysteine + NADP+ + Phthiocerol A  (cytosol)